Gut microbiome atlas model msp_0400: Terpenoid backbone biosynthesis
Organism: unclassified Ruminococcaceae (metagenomic species pangenome msp_0400)
16 reactions.
The model file names no subsystems; reactions are grouped by the subsystem or pathway that their identifiers have in BiGG, VMH, KEGG or MetaCyc, so a group may be only a fragment of its pathway.

1. (R)-Mevalonate:NAD+ oxidoreductase (CoA-acetylating) (rxn01500), EC 1.1.1.88
   2 NAD + CoA + Mevalonic acid <=> 2 NADH + 2 H+ + HMG-CoA  (cytosol)

2. ATP:(R)-5-phosphomevalonate phosphotransferase (rxn02322), EC 2.7.4.2
   ATP + 5-phosphomevalonate <=> ADP + 5-diphosphomevalonate  (cytosol)

3. ATP:(R)-5-diphosphomevalonate carboxy-lyase (dehydrating) (rxn00829), EC 4.1.1.33
   ATP + 5-diphosphomevalonate => ADP + Phosphate + CO2 + Isopentenyldiphosphate  (cytosol)

4. Isopentenyl-diphosphate delta3-delta2-isomerase (rxn00830), EC 5.3.3.2
   Isopentenyldiphosphate <=> DMAPP  (cytosol)

5. Dimethylallyl-diphosphate:isopentenyl-diphosphate (rxn01213), EC 2.5.1.1, 2.5.1.10, 2.5.1.29
   Isopentenyldiphosphate + DMAPP => PPi + Geranyldiphosphate  (cytosol)

6. Geranyl-diphosphate:isopentenyl-diphosphate geranyltrans-transferase (rxn01466), EC 2.5.1.1, 2.5.1.10, 2.5.1.29
   Isopentenyldiphosphate + Geranyldiphosphate => PPi + Farnesyldiphosphate  (cytosol)

7. trans,trans-Farnesyl-diphosphate:isopentenyl-diphosphate (rxn01486), EC 2.5.1.29
   Isopentenyldiphosphate + Farnesyldiphosphate => PPi + Geranylgeranyl diphosphate  (cytosol)

8. Hexaprenyl-pyrophosphate-synthase (rxn13477), EC 2.5.1.83
   3 Isopentenyldiphosphate + Farnesyldiphosphate => 3 PPi + all-trans-Hexaprenyl diphosphate  (cytosol)

9. di-trans,poly-cis-Decaprenyl-diphosphate:isopentenyl-diphosphate (rxn04308), EC 2.5.1.31
   7 Isopentenyldiphosphate + trans,trans,cis-Geranylgeranyl diphosphate => 7 PPi + Bactoprenyl diphosphate  (cytosol)

10. CTP: 2-C-Methyl-D-erythritol 4-phosphate cytidylyltransferase (rxn03907), EC 2.7.7.60
   CTP + 2-C-methyl-D-erythritol4-phosphate <=> PPi + 4--cytidine5-diphospho-2-C-methyl-D-erythritol  (cytosol)

11. ATP: 4-(Cytidine 5'-diphospho)-2-C-methyl-D-erythritol (rxn03908), EC 2.7.1.148
   ATP + 4--cytidine5-diphospho-2-C-methyl-D-erythritol <=> ADP + 2-phospho-4--cytidine5-diphospho-2-C-methyl-D-erythritol  (cytosol)

12. 2-Phospho-4-(cytidine 5'-diphospho)-2-C-methyl-D-erythritol (rxn03910), EC 4.6.1.12
   CMP + 2-C-methyl-D-erythritol2-4-cyclodiphosphate => 2-phospho-4--cytidine5-diphospho-2-C-methyl-D-erythritol  (cytosol)

13. 1-Deoxy-D-xylulose-5-phosphate isomeroreductase (rxn03958), EC 1.1.1.267
   NADP + 2-C-methyl-D-erythritol4-phosphate <=> NADPH + H+ + 1-deoxy-D-xylulose5-phosphate  (cytosol)

14. (E)-4-hydroxy-3-methylbut-2-en-1-yl-diphosphate:oxidized ferredoxinoxidoreductase (hydrating) (rxn14070), EC 1.17.7.1
   2-C-methyl-D-erythritol2-4-cyclodiphosphate + 2 Reducedferredoxin <=> H2O + 1-Hydroxy-2-methyl-2-butenyl 4-diphosphate + 2 Oxidizedferredoxin  (cytosol)

15. isopentenyl-diphosphate:NAD(P)+ oxidoreductase (rxn04113), EC 1.17.1.2
   NADPH + H+ + 1-Hydroxy-2-methyl-2-butenyl 4-diphosphate => H2O + NADP + Isopentenyldiphosphate  (cytosol)

16. 1-hydroxy-2-methyl-2-(E)-butenyl 4-diphosphate reductase (dmpp) (rxn08352), EC 1.17.1.2
   NADH + H+ + 1-Hydroxy-2-methyl-2-butenyl 4-diphosphate => H2O + NAD + DMAPP  (cytosol)